Target: Lck
Organism: Rattus norvegicus (translated from human by orthology)
Evidence: text mining, prediction, high-throughput screens or automatic expansion of pathway diagrams; not curated as such by hand
Identifier: A0A0H2UHH7

Text-mined or predicted regulation:
- A0A8I6GK94 acts on Lck [Reactome; PMID 10360179, 11827988, 19290918, 20346773, 21543337]
- A0A8I6A7I0 acts on Lck [Sparser; PMID 22043010]
- Insr acts on Lck [NetworKIN; PMID 17570479]
- Nfkb1 acts on Lck [Sparser; PMID 8347296]
- A6J8V5 induces transcription of Lck [ExTRI; PMID 16099425]
- Fos (Protein c-Fos) induces transcription of Lck [ExTRI; PMID 8065316]
- Irf1 induces transcription of Lck [ExTRI; PMID 11359801]
- Lmo2 induces transcription of Lck [ExTRI; PMID 22222369]
- Noto induces transcription of Lck [ExTRI; PMID 1280163]
- Tcf12 (Transcription factor 12) induces transcription of Lck [ENCODE-proximal, ExTRI; PMID 9032329]
- Tp53 (Cellular tumor antigen p53) induces transcription of Lck [ExTRI; PMID 11781827]
- Transcription factors without a cited paper, each regulates transcription of Lck: A6ILF7, Sp1 [ENCODE-distal]; Bach2 [ReMap, DoRothEA confidence D]; Egr1, Esr1, Hnf4a, Spi1 [PAZAR, DoRothEA confidence D]; Gata3 [ARACNe-GTEx, PAZAR, DoRothEA confidence D]